Organism: Candidatus Midichloria mitochondrii IricVA, genome GCF_000219355.1 (Alphaproteobacteria); 3 of 9 orthologous groups of one pathway present.

- NadD, Nicotinate mononucleotide adenylyltransferase (COG1057; EC 2.7.7.18): MIDI_RS06250 (WP_013950954.1, 208 aa)
  nicotinate beta-D-ribonucleotide + ATP + H(+) = deamido-NAD(+) + diphosphate
- NadE, NAD+ synthase (COG0171; EC 6.3.1.5): MIDI_RS00800 (WP_013950695.1, 548 aa)
  deamido-NAD(+) + NH4(+) + ATP = AMP + diphosphate + NAD(+) + H(+)
- PncC, Nicotinamide mononucleotide deamidase (COG1546; EC 3.5.1.42): MIDI_RS02580 (WP_013951034.1, 165 aa)
  beta-nicotinamide D-ribonucleotide + H2O = nicotinate beta-D-ribonucleotide + NH4(+)
Not found in this genome: NadB (COG0029), NadA (COG0379), NadC (COG0157), PncB (COG1488), NadR (COG1056), NadR3 (COG3172)

Pathway or system: NAD biosynthesis.
